UDP-alpha-D-glucuronate biosynthesis in Chitinophaga japonensis

Class: Nucleotide-sugar biosynthesis. Proteins placed by automatic annotation (unreviewed entries).

Sub-pathway: UDP-alpha-D-glucuronate from UDP-alpha-D-glucose
Step 1 of 1: UDP-glucose 6-dehydrogenase (EC 1.1.1.22). Genes: LX66_2083 (A0A562T337), LX66_2812 (A0A562T6L3)
  UDP-alpha-D-glucose + 2 NAD(+) + H2O = UDP-alpha-D-glucuronate + 2 NADH + 3 H(+) [RHEA:23596]
